Fructose and mannose metabolism in Bianquea renquensis
Subsystem of 2763661.3 (emmamglass/ProbioticsAndWomensHealth), a genome-scale metabolic model of Bianquea renquensis. It holds 19 reactions and 31 genes.
The model file names no subsystems; reactions are grouped by the subsystem or pathway that their identifiers have in BiGG, VMH, KEGG or MetaCyc, so a group may be only a fragment of its pathway.
Identifiers like fpr:FP2_13950 are KEGG genes, often of other species, which seem to stand in for this genome's matching genes.

1. D-Glucitol:NAD+ 2-oxidoreductase, EC 1.1.1.124, 1.1.1.138, 1.1.1.14
   NAD + Sorbitol ⇌ D-Fructose + NADH + H+  (cytosol)
   Genes: fpr:FP2_13950 or cthd:CDO33_05130 or sali:L593_05995 or cale:FDN13_09700

2. beta-D-Fructan fructohydrolase, EC 3.2.1.80
   Levan + H2O ⇌ D-Fructose  (cytosol)
   Genes: rix:RO1_31250

3. ATP:D-fructose 6-phosphotransferase, EC 2.7.1.1, 2.7.1.4
   ATP + D-Fructose ⇌ ADP + H+ + 6-O-phosphonato-beta-D-fructofuranose  (cytosol)
   Genes: micg:GJV80_01630 or cthm:CFE_0367 or cale:FDN13_12190

4. D-mannose-6-phosphate aldose-ketose-isomerase, EC 5.3.1.8
   D-mannose-6-phosphate ⇌ 6-O-phosphonato-beta-D-fructofuranose  (cytosol)
   Genes: sync:CB0101_09235 or ccel:CCDG5_0155

5. Diphosphate:Beta-D-Fructose-6-Phosphate 1-Phosphotransferase, EC 2.7.1.90
   PPi + 6-O-phosphonato-beta-D-fructofuranose ⇌ Phosphate + H+ + 1,6-di-O-phosphonato-beta-D-fructofuranose  (cytosol)
   Genes: cbol:CGC65_12745 or cmiu:B1H56_02545

6. Protein-N(pai)-phosphohistidine:sugar N(pai)-phosphotransferase, EC 2.7.1.69
   Protein N-pros-phosphohistidine + D-Fructose ⇌ Protein histidine + D-fructose-1-phosphate  (cytosol)
   Genes: vbs:EGM51_02245

7. D-Fructose 1-phosphate D-glyceraldehyde-3-phosphate-lyase, EC 4.1.2.13
   D-fructose-1-phosphate ⇌ D-Glyceraldehyde + Glycerone-phosphate  (cytosol)
   Genes: csb:CLSA_c23500 or cbei:LF65_01619

8. L-Fuculose-1-Phosphate Lactaldehyde-Lyase, EC 4.1.2.17
   L-Fuculose1-phosphate ⇌ L-Lactaldehyde + Glycerone-phosphate  (cytosol)
   Genes: chd:Calhy_1974 or acel:acsn021_21680 or rpne:NCTC8284_00979

9. Fructose-1-Phosphate Kinase, EC 2.7.1.56
   ATP + D-fructose-1-phosphate ⇌ ADP + H+ + D-fructose-1,6-bisphosphate  (cytosol)
   Genes: cia:BEN51_11890

10. Protein-N(pai)-phosphohistidine:sugar N(pai)-phosphotransferase, EC 2.7.1.69
   beta-D-Mannose + Protein N-pros-phosphohistidine ⇌ D-mannose-6-phosphate + Protein histidine  (cytosol)
   Genes: lzh:D1B17_12095

11. D-Mannose 6-phosphate 1,6-phosphomutase, EC 5.4.2.8
   D-Mannose1-phosphate ⇌ D-mannose-6-phosphate  (cytosol)
   Genes: bbag:E1O_12680 or spha:D3Y57_00090

12. L-Rhamnose ketol-isomerase, EC 5.3.1.14
   alpha-L-Rhamnose ⇌ L-Rhamnulose  (cytosol)
   Genes: hals:D7D81_03845

13. ATP:L-rhamnulose 1-phosphotransferase, EC 2.7.1.5
   ATP + L-Rhamnulose ⇌ L-Rhamnulose 1-phosphate + ADP + H+  (cytosol)
   Genes: tsh:Tsac_0208

14. Mannose-1-Phosphate Guanylyltransferase, EC 2.7.7.13
   GTP + D-Mannose1-phosphate → GDP-mannose + PPi  (cytosol)
   Genes: sync:CB0101_09235 or ful:C4N20_04100

15. L-fucose:NAD+ 1-oxidoreductase, EC 1.1.1.122
   L-Fucose + NAD ⇌ L-Fucono-1,5-lactone + NADH + H+  (cytosol)
   Genes: slc:SL103_11180 or palb:EJC50_26820

16. L-Rhamnonate hydro-lyase, EC 4.2.1.90
   L-Rhamnonate → 2-Dehydro-3-deoxy-L-rhamnonate + H2O  (cytosol)
   Genes: pdu:PDUR_22850

17. ATP:6-deoxy-L-galactose 1-phosphotransferase, EC 2.7.1.52
   L-Fucose + ATP ⇌ L-Fucose 1-phosphate + ADP + H+  (cytosol)
   Genes: rto:RTO_22660

18. L-Fucose Aldose-Ketose-Isomerase, EC 5.3.1.25, 5.3.1.3
   L-Fucose ⇌ L-Fuculose  (cytosol)
   Genes: cthd:CDO33_09230

19. D-Allose-6-Phosphate Aldose-Ketose-Isomerase, EC 5.3.1.-
   D-Allose 6-phosphate ⇌ Allulose 6-phosphate  (cytosol)
   Genes: bhan:CGC63_02610